A KEGG organism pathway
Organism: Crocuta crocuta (spotted hyena) (Eukaryotes > Animals > Mammals > Carnivora)
Derived from the reference map by orthology, which does not show that the pathway is active here.
Only part of this genome's gene assignments is listed here.

Interactions and regulation (reference wiring, genes placed by orthology):
- PEX1 is linked to PEX6 (relation type not given).
- PEX6 is linked to PEX26 (relation type not given).
- PEX7 is linked to PEX5/PEX5L (relation type not given).
- PEX5/PEX5L is linked to PEX14 (relation type not given).

Genes:
- IDH1 (144237424): isocitrate dehydrogenase [K00031; EC 1.1.1.42]
- IDH2 (144240021): isocitrate dehydrogenase [K00031; EC 1.1.1.42]
- XDH (144239903): xanthine dehydrogenase/oxidase [K00106; EC 1.17.1.4, 1.17.3.2]
- ACOX3 (144220369): acyl-CoA oxidase [K00232; EC 1.3.3.6]
- ACOX1 (144223895): acyl-CoA oxidase [K00232; EC 1.3.3.6]
- DDO (144244637): D-aspartate oxidase [K00272; EC 1.4.3.1]
- DAO (144233128): D-amino-acid oxidase [K00273; EC 1.4.3.3]
- PIPOX (144219687): sarcosine oxidase / L-pipecolate oxidase [K00306; EC 1.5.3.1, 1.5.3.7]
- PHYH (144226977): phytanoyl-CoA hydroxylase [K00477; EC 1.14.11.18]
- CRAT (144234957): carnitine O-acetyltransferase [K00624; EC 2.3.1.7]
- GNPAT (144221239): glyceronephosphate O-acyltransferase [K00649; EC 2.3.1.42]
- AGPS (144241708): alkyldihydroxyacetonephosphate synthase [K00803; EC 2.5.1.26]
- AGXT (144226772): alanine-glyoxylate transaminase / serine-glyoxylate transaminase / serine-pyruvate transaminase [K00830; EC 2.6.1.44, 2.6.1.45, 2.6.1.51]
- MVK (144233126): mevalonate kinase [K00869; EC 2.7.1.36]
- MLYCD (144223426): malonyl-CoA decarboxylase [K01578; EC 4.1.1.9]
- HMGCLL1 (144235538): hydroxymethylglutaryl-CoA lyase [K01640; EC 4.1.3.4]
- HMGCL (144241124): hydroxymethylglutaryl-CoA lyase [K01640; EC 4.1.3.4]
- AMACR (144224727): alpha-methylacyl-CoA racemase [K01796; EC 5.1.99.4]
- ACSL3 (144218637): long-chain-fatty-acid---CoA ligase [K01897; EC 6.2.1.3]
- ACSL1 (144230011): long-chain-fatty-acid---CoA ligase [K01897; EC 6.2.1.3]
- ACSL6 (144235171): long-chain-fatty-acid---CoA ligase [K01897; EC 6.2.1.3]
- ACSL4 (144239578): long-chain-fatty-acid---CoA ligase [K01897; EC 6.2.1.3]
- ACSL5 (144244224): long-chain-fatty-acid---CoA ligase [K01897; EC 6.2.1.3]
- NUDT12 (144225910): NAD+ diphosphatase [K03426; EC 3.6.1.22]
- NUDT13 (144243476): NAD+ diphosphatase [K03426; EC 3.6.1.22]
- CAT (144242520): catalase [K03781; EC 1.11.1.6]
- SOD2 (144224234): superoxide dismutase, Fe-Mn family [K04564; EC 1.15.1.1]
- SOD1 (144228390): superoxide dismutase, Cu-Zn family [K04565; EC 1.15.1.1]
- ABCD2 (144222838): ATP-binding cassette, subfamily D (ALD), member 2 [K05676; EC 7.6.2.4]
- ABCD3 (144216693): ATP-binding cassette, subfamily D (ALD), member 3 [K05677; EC 7.6.2.4]
- ABCD4 (144220405): ATP-binding cassette, subfamily D (ALD), member 4 [K05678; EC 7.6.2.8]
- PEX2 (144221960): peroxin-2 [K06664; EC 2.3.2.27, 2.3.2.36]
- ACAA1 (144239839): acetyl-CoA acyltransferase 1 [K07513; EC 2.3.1.16]
- EHHADH (144223743): enoyl-CoA hydratase / 3-hydroxyacyl-CoA dehydrogenase / 3,2-trans-enoyl-CoA isomerase [K07514; EC 4.2.1.17, 1.1.1.35, 5.3.3.8]
- PECR (144218688): peroxisomal trans-2-enoyl-CoA reductase [K07753; EC 1.3.1.38]
- EPHX2 (144236097): soluble epoxide hydrolase / lipid-phosphate phosphatase [K08726; EC 3.3.2.10, 3.1.3.76]
- SLC27A2 (144231748): solute carrier family 27 (fatty acid transporter), member 2 [K08746; EC 6.2.1.-, 6.2.1.3]
- SCP2 (144244454): sterol carrier protein 2 [K08764; EC 2.3.1.176]
- ACOX2 (144242006): 3alpha,7alpha,12alpha-trihydroxy-5beta-cholestanoyl-CoA 24-hydroxylase [K10214; EC 1.17.99.3]
- 144236742: dehydrogenase/reductase SDR family member 4 [K11147; EC 1.1.-.-]
- HAO1 (144219205): (S)-2-hydroxy-acid oxidase [K11517; EC 1.1.3.15]
- HAO2 (144234255): (S)-2-hydroxy-acid oxidase [K11517; EC 1.1.3.15]
- HACL1 (144220562): 2-hydroxyacyl-CoA lyase [K12261; EC 4.1.2.63]
- DECR2 (144230388): 2,4-dienoyl-CoA reductase [(3E)-enoyl-CoA-producing], peroxisomal [K13237; EC 1.3.1.124]
- NOS2 (144219821): nitric-oxide synthase, inducible [K13241; EC 1.14.13.39]
- PMVK (144231617): phosphomevalonate kinase [K13273; EC 2.7.4.2]
- PRDX1 (144221568): peroxiredoxin 1 [K13279; EC 1.11.1.24]
- GSTK1 (144242975): glutathione S-transferase kappa 1 [K13299; EC 2.5.1.18]
- PEX16 (144234173): peroxin-16 [K13335]
- PEX3 (144241536): peroxin-3 [K13336]
- PEX19 (144228283): peroxin-19 [K13337]
- PEX1 (144241670): peroxin-1 [K13338; EC 3.6.4.-]
- PEX6 (144232189): peroxin-6 [K13339; EC 3.6.4.-]
- PEX26 (144227568): peroxin-26 [K13340]
- PEX7 (144241445): peroxin-7 [K13341]
- PEX5 (144227458): peroxin-5 [K13342]
- PEX5L (144236914): peroxin-5 [K13342]
- PEX14 (144231467): peroxin-14 [K13343]
- PEX12 (144219706): peroxin-12 [K13345]
- MPV17 (144239891): protein Mpv17 [K13348]
- MPV17L2 (144242294): protein Mpv17 [K13348]
- MPV17L (144239307): Mpv17-like protein [K13349]
- PXMP4 (144235730): peroxisomal membrane protein 4 [K13350]
- PEX11B (144222905): peroxin-11B [K13352]
- PEX11G (144216374): peroxin-11C [K13353]
- SLC25A17 (144226445): solute carrier family 25 (peroxisomal adenine nucleotide transporter), member 17 [K13354]
- NUDT7 (144223344): peroxisomal coenzyme A diphosphatase NUDT7 [K17879; EC 3.6.1.77]

This pathway is Peroxisome - Crocuta crocuta (spotted hyena).
KEGG pathway ccru04146
Class: Cellular Processes > Transport and catabolism

Peroxisomes are essential organelles that play a key role in redox signalling and lipid homeostasis. They contribute to many crucial metabolic processes such as fatty acid oxidation, biosynthesis of ether lipids and free radical detoxification. The biogenesis of peroxisomes starts with the early peroxins PEX3, PEX16 and PEX19 and proceeds via several steps. The import of membrane proteins into peroxisomes needs PEX19 for recognition, targeting and insertion via docking at PEX3. Matrix proteins in the cytosol are recognized by peroxisomal targeting signals (PTS) and transported to the docking complex at the peroxisomal membrane. Peroxisomes' deficiencies lead to severe and often fatal inherited peroxisomal disorders (PD). PDs are usually classified in two groups. The first group is disorders of peroxisome biogenesis which include Zellweger syndrome, and the second group is single peroxisomal enzyme deficiencies.
